# Cell cycle organisation > DNA replication > initiation > GINS DNA replication fork maintenance complex

Organism: Setaria viridis
Source: MapMan bin assignment (PLAZA 5.0)

Cell cycle organisation > DNA replication > initiation > GINS DNA replication fork maintenance complex > component PSF1 (2):
LOC117847559, LOC117857373

Cell cycle organisation > DNA replication > initiation > GINS DNA replication fork maintenance complex > component PSF2 (1):
- LOC117842946 (DNA replication complex GINS protein PSF2)

Cell cycle organisation > DNA replication > initiation > GINS DNA replication fork maintenance complex > component PSF3 (2):
- LOC117861759 (DNA replication complex GINS protein PSF3)
- LOC117860728 (DNA replication complex GINS protein PSF3)

Cell cycle organisation > DNA replication > initiation > GINS DNA replication fork maintenance complex > component SLD5 (2):
- LOC117853111 (DNA replication complex GINS protein SLD5)
- LOC117847278 (DNA replication complex GINS protein SLD5)

Identifier: 13.2.2.5
Parent bin: Cell cycle organisation > DNA replication > initiation
Child terms with annotated genes: Cell cycle organisation > DNA replication > initiation > GINS DNA replication fork maintenance complex > component PSF1 (2); Cell cycle organisation > DNA replication > initiation > GINS DNA replication fork maintenance complex > component PSF2 (1); Cell cycle organisation > DNA replication > initiation > GINS DNA replication fork maintenance complex > component PSF3 (2); Cell cycle organisation > DNA replication > initiation > GINS DNA replication fork maintenance complex > component SLD5 (2)
